A KEGG organism pathway
Organism: Pseudoalteromonas carrageenovora (Prokaryotes > Bacteria > other Gammaproteobacteria > Pseudoalteromonas)
The steps and any description are KEGG's general ones. This genome's genes are matched to them by orthology.

Reactions:
* Phenylpyruvate <=> L-Phenylalanine. L-Phenylalanine + 2-Oxoglutarate <=> Phenylpyruvate + L-Glutamate (R00694, EC 2.6.1.1, 2.6.1.9). Catalysed by aspartate aminotransferase: PC2016_2277; histidinol-phosphate aminotransferase: PC2016_3251.
* Phenylpyruvate => 2-Hydroxyphenylacetate. Phenylpyruvate + Oxygen <=> 2-Hydroxyphenylacetate + CO2 (R01372, EC 1.13.11.27). Catalysed by 4-hydroxyphenylpyruvate dioxygenase: PC2016_0953.
* 2-Phenylacetamide => Phenylacetic acid. 2-Phenylacetamide + H2O <=> Phenylacetic acid + Ammonia (R02540, EC 3.5.1.4). Catalysed by amidase: PC2016_3341, PC2016_3573.
* L-Phenylalanine => 2-Phenylacetamide. L-Phenylalanine + Oxygen <=> 2-Phenylacetamide + CO2 (R00698, EC 1.11.1.21). Catalysed by catalase-peroxidase: PC2016_3798.
* L-Phenylalanine => L-Tyrosine. Tetrahydrobiopterin + L-Phenylalanine + Oxygen <=> Dihydrobiopterin + L-Tyrosine + H2O (R01795, EC 1.14.16.1). Catalysed by phenylalanine-4-hydroxylase: PC2016_2168.

Name of this pathway: Phenylalanine metabolism - Pseudoalteromonas carrageenovora
KEGG pathway pcar00360
Class: Metabolism > Amino acid metabolism
